# Vancomycin resistance - Methanobacterium lacus
KEGG pathway mel01502
Organism: Methanobacterium lacus (Prokaryotes > Archaea > Methanobacteriota > Methanobacterium)
Genes are placed on KEGG's reference pathway by orthology. The organism may not use every step.
Class: Human Diseases > Drug resistance: antimicrobial

[Genes]
Metbo_2214: Phospho-N-acetylmuramoyl-pentapeptide-transferase [K01000; EC 2.7.8.13]
Metbo_2055: MurG-related protein [K02563; EC 2.4.1.227]
Metbo_0734: Glycosyltransferase 28 domain protein [K02563; EC 2.4.1.227]
